# Amino acid metabolism > biosynthesis > aspartate family > aspartate-derived amino acids > methionine > L-homocysteine S-methyltransferase activities

Organism: Pisum sativum
Source: MapMan bin assignment (PLAZA 5.0)

Amino acid metabolism > biosynthesis > aspartate family > aspartate-derived amino acids > methionine > L-homocysteine S-methyltransferase activities > methyl-tetrahydrofolate-dependent methionine synthase (3):
Psat1g090760 Psat3g086760 Psat5g113080

Identifier: 4.1.2.2.6.2
Parent bin: Amino acid metabolism > biosynthesis > aspartate family > aspartate-derived amino acids > methionine
Child terms with annotated genes: Amino acid metabolism > biosynthesis > aspartate family > aspartate-derived amino acids > methionine > L-homocysteine S-methyltransferase activities > methyl-tetrahydrofolate-dependent methionine synthase (3)
